EMBL GEMs Xanthomonas citri pv vignicola CFBP7111: Phosphate and sulfur
Organism: Xanthomonas citri pv vignicola CFBP7111
8 reactions and 3 genes.
The model file names no subsystems; reactions are grouped by the subsystem or pathway that their identifiers have in BiGG, VMH, KEGG or MetaCyc, so a group may be only a fragment of its pathway.

reaction | equation | compartment | EC | gene rule | PMID
FDMO1: FMN dependent monooxygenase  ethanesulfonate | O2 + Ethanesulfonate + Flavin mononucleotide reduced => Acetaldehyde + FMN + H+ + H2O + Sulfite | cytosol | - | WP_089113025.1 | -
SULR_1: Sulfite reductase  NADPH2 | 4 H+ + 3 Nicotinamide adenine dinucleotide phosphate - reduced + Sulfite => 3 H2O + Hydrogen sulfide + 3 Nicotinamide adenine dinucleotide phosphate | cytosol | 1.8.1.2 | WP_081027790.1 or WP_089111841.1 | -
FDMO_1: FmnRD dependent monooxygenase  methanesulfonate | Methanesulfonate + O2 + Flavin mononucleotide reduced => Formaldehyde + FMN + H+ + H2O + Sulfite | cytosol | - | WP_089113025.1 | -
FDMO2_1: FMN dependent monooxygenase  butanesulfonate | O2 + Butanesulfonate + Flavin mononucleotide reduced => Butanal + FMN + H+ + H2O + Sulfite | cytosol | - | WP_089113025.1 | -
FDMO3_1: FMN dependent monooxygenase  hexanesulfonate | O2 + Flavin mononucleotide reduced + Hexanesulfonate => FMN + H+ + H2O + Sulfite + Hexanal | cytosol | - | WP_089113025.1 | -
FDMO4_1: FMN dependent monooxygenase  taurine | O2 + Taurine + Flavin mononucleotide reduced => FMN + H+ + H2O + Sulfite + Aminoacetaldehyde | cytosol | - | WP_089113025.1 | -
FDMO5_1: FMN dependent monooxygenase  sulfoacetate | O2 + Flavin mononucleotide reduced + Sulfoacetate => FMN + Glyoxylate + H+ + H2O + Sulfite | cytosol | - | WP_089113025.1 | -
FDMO6_1: FMN dependent monooxygenase  isethionate | O2 + Flavin mononucleotide reduced + Isethionate => FMN + Glycolaldehyde + H+ + H2O + Sulfite | cytosol | - | WP_089113025.1 | -